Borreliella burgdorferi Bb16-134
================================

Carbohydrate-active enzymes of this genome, by CAZy family (locus or protein name [GenBank protein]).
Taxonomy ID: 139
Lineage: cellular organisms; Bacteria; Pseudomonadati; Spirochaetota; Spirochaetia; Spirochaetales; Borreliaceae; Borreliella
Glycoside Hydrolases (GH) in 7 proteins; GlycosylTransferases (GT) in 8 proteins; Carbohydrate-Binding Modules (CBM) in 3 proteins

GH3 (2): AB1P04_00010 [XDA33402.1]; AB1P04_03115 [XDA33971.1]
GH23 (1): AB1P04_01285 [XDA34192.1]
GH63 (1): AB1P04_01870 [XDA33751.1]
GH77 (1): AB1P04_00805 (MalQ) [XDA33552.1]
GH170 (1): AB1P04_06315 [XDA34586.1]
GHnc (1): AB1P04_02635 [XDA33885.1]
GT2 (2): AB1P04_02855 [XDA33926.1]; AB1P04_00945 [XDA33578.1]
GT4 (1): AB1P04_02255 [XDA33818.1]
GT28 (1): AB1P04_03870 (MurG) [XDA34108.1]
GT51 (1): AB1P04_03695 [XDA34077.1]
GT119 (2): AB1P04_03630 (RodA) [XDA34064.1]; AB1P04_01500 (FtsW) [XDA34193.1]
GTnc (1): AB1P04_03355 [XDA34016.1]
CBM50 (1): AB1P04_03845 [XDA34103.1]
CBM50+CBM50 (1): AB1P04_01300 [XDA33641.1]
CBM50+CBM50+CBM50+CBM50+CBM50 (1): AB1P04_03145 [XDA33976.1]